Nucleotide metabolism > purines > phosphotransfers > guanylate kinase
Oryza brachyantha, MapMan bin assignment (PLAZA 5.0)

Identifier: 6.1.4.2
Parent bin: Nucleotide metabolism > purines > phosphotransfers

Genes assigned to this bin (2):
- OB03G25240
- OB12G21410
